Helicobacter pylori GCT 43
==========================

Carbohydrate-active enzymes of this genome, by CAZy family (locus or protein name [GenBank protein]).
Taxonomy ID: 210
Lineage: cellular organisms; Bacteria; Pseudomonadati; Campylobacterota; Epsilonproteobacteria; Campylobacterales; Helicobacteraceae; Helicobacter
Glycoside Hydrolases (GH) in 3 proteins; GlycosylTransferases (GT) in 25 proteins; Carbohydrate Esterases (CE) in 1 proteins

GH23 (2): G3M68_04750 [QIC82878.1]; G3M68_06710 [QIC83218.1]
GH33 (1): G3M68_01895 [QIC82378.1]
GT2 (1): G3M68_03085 [QIC82597.1]
GT4 (1): G3M68_05820 [QIC83061.1]
GT8 (6): G3M68_06625 [QIC83204.1]; G3M68_06285 [QIC83438.1]; G3M68_00525 (fragment) [QIC82134.1]; G3M68_06910 [QIC83250.1]; G3M68_00755 (RfaJ) [QIC82175.1]; G3M68_06620 [QIC83203.1]
GT9 (4): G3M68_00175 (WaaC) [QIC82070.1]; G3M68_05490 (WaaF) [QIC83008.1]; G3M68_07455 [QIC83344.1]; G3M68_05280 [QIC82971.1]
GT11 (1): G3M68_03125 [QIC82605.1]
GT19 (1): G3M68_06380 [QIC83161.1]
GT25 (3): G3M68_07275 [QIC83314.1]; G3M68_06840 [QIC83240.1]; G3M68_03650 [QIC82693.1]
GT28 (1): G3M68_06075 (MurG) [QIC83105.1]
GT30 (1): G3M68_04360 [QIC82810.1]
GT51 (1): G3M68_01810 [QIC82362.1]
GT82 (1): G3M68_00480 [QIC82125.1]
GT119 (2): G3M68_03955 [QIC83418.1]; G3M68_04690 [QIC82866.1]
GT121 (1): G3M68_02565 [QIC82503.1]
GTnc (1): G3M68_02955 [QIC83406.1]
CE11 (1): G3M68_02625 (LpxC) [QIC82514.1]